Pramel12
Organism: Mus musculus (translated from human by orthology)
Identifier: A6PW90

Regulation collected from pathway and interaction resources:
Trim28 (Transcription intermediary factor 1-beta) regulates transcription of Pramel12 [PAZAR; PMID 17542650]